# Galactose metabolism - Cytobacillus dafuensis
KEGG pathway bda00052
Organism: Cytobacillus dafuensis (Prokaryotes > Bacteria > Bacilli > Cytobacillus)
Projected from a reference pathway through KEGG orthologs, so not all of it need apply to this organism.
Only part of this genome's gene assignments is listed here.
Class: Metabolism > Carbohydrate metabolism

Reactions:
* UDP-alpha-D-galactose <=> UDP-glucose. UDP-glucose <=> UDP-alpha-D-galactose (R00291, EC 5.1.3.2). Catalysed by UDP-glucose 4-epimerase: galE (FSZ17_13835).
* D-Tagatose 6-phosphate <=> D-Tagatose 1,6-bisphosphate. D-Tagatose 6-phosphate + ATP <=> D-Tagatose 1,6-bisphosphate + ADP (R03236, EC 2.7.1.11). Catalysed by 6-phosphofructokinase 1: pfkA (FSZ17_17465).
* D-Tagatose 6-phosphate <=> D-Tagatose 1,6-bisphosphate. CTP + D-Tagatose 6-phosphate <=> CDP + D-Tagatose 1,6-bisphosphate (R03237, EC 2.7.1.11). Catalysed by 6-phosphofructokinase 1: pfkA.
* D-Tagatose 6-phosphate <=> D-Tagatose 1,6-bisphosphate. UTP + D-Tagatose 6-phosphate <=> UDP + D-Tagatose 1,6-bisphosphate (R03238, EC 2.7.1.11). Catalysed by 6-phosphofructokinase 1: pfkA.
* D-Tagatose 6-phosphate <=> D-Tagatose 1,6-bisphosphate. ITP + D-Tagatose 6-phosphate <=> IDP + D-Tagatose 1,6-bisphosphate (R03239, EC 2.7.1.11). Catalysed by 6-phosphofructokinase 1: pfkA.
* D-Glucose 1-phosphate <=> UDP-glucose. UTP + D-Glucose 1-phosphate <=> Diphosphate + UDP-glucose (R00289, EC 2.7.7.9). Catalysed by UTP--glucose-1-phosphate uridylyltransferase: galU (FSZ17_21440).
